Organism: Arthrobacter wenxiniae. Proteins placed by automatic annotation (unreviewed entries).

Other members. Genes: pafA (G6034_14135, A0A7Y7IIC6), prcA (G6034_14140, A0A7Y7LZI4), pup (G6034_14150, A0A7Y7M0G9), prcB (G6034_14145, A0A7Y7M0S2)

Pathway: proteasomal Pup-dependent pathway (protein degradation) in Arthrobacter wenxiniae.
